Organism: Capsicum annuum
Source: MapMan bin assignment (PLAZA 5.0)

Genes assigned to this bin (14):
CAN.G1565.19, CAN.G209.38, CAN.G128.125, CAN.G213.12, CAN.G185.13, CAN.G1081.3, CAN.G370.56, CAN.G339.33, CAN.G786.18, CAN.G162.48, CAN.G767.16, CAN.G774.1, CAN.G665.20, CAN.G162.49

MapMan bin: Phytohormone action > signalling peptides > CRP (cysteine-rich-peptide) category > RALF/RALFL-peptide activity > RALF/RALFL-precursor polypeptide
Identifier: 11.10.2.4.1
Parent bin: Phytohormone action > signalling peptides > CRP (cysteine-rich-peptide) category > RALF/RALFL-peptide activity
